LPS lipid A biosynthesis in Actinomadura madurae

Class: Bacterial outer membrane biogenesis. Proteins placed by automatic annotation (unreviewed entries).

Member: glucosamine-1-phosphate N-acetyltransferase (EC 2.3.1.157); UDP-N-acetylglucosamine diphosphorylase (EC 2.7.7.23). Genes: glmU (SAMN04489713_103424, A0A1I5CXW5)
  alpha-D-glucosamine 1-phosphate + acetyl-CoA = N-acetyl-alpha-D-glucosamine 1-phosphate + CoA + H(+) [RHEA:13725]
  N-acetyl-alpha-D-glucosamine 1-phosphate + UTP + H(+) = UDP-N-acetyl-alpha-D-glucosamine + diphosphate [RHEA:13509]
